MapMan bin: RNA processing > ribonuclease activities > RNA-dependent RNase P complex > component RPP29/POP4
Species: Zoysia japonica ssp. nagirizaki
Database: MapMan bin assignment (PLAZA 5.0)
Identifier: 16.6.3.4
Parent bin: RNA processing > ribonuclease activities > RNA-dependent RNase P complex

Genes assigned to this bin (1):
- Zjn_sc00025.1.g04780.1.sm.mkhc
